Lipoprotein biosynthesis (signal peptide cleavage) in Xanthomonas graminis pv. arrhenatheri LMG 727

Class: Protein modification. Proteins placed by automatic annotation (unreviewed entries).

Other members. Genes: lspA (XTALMG727_0141, A0A0K2ZBN5)
